# Novobiocin biosynthesis - Parasynechococcus marenigrum
KEGG pathway syw00401
Organism: Parasynechococcus marenigrum (Prokaryotes > Bacteria > Cyanobacteriota > Parasynechococcus)
Derived from the reference map by orthology, which does not show that the pathway is active here.
Class: Metabolism > Biosynthesis of other secondary metabolites

## Reactions
- L-Tyrosine <=> 3-(4-Hydroxyphenyl)pyruvate. L-Tyrosine + 2-Oxoglutarate <=> 3-(4-Hydroxyphenyl)pyruvate + L-Glutamate (R00734, EC 2.6.1.1, 2.6.1.9). Catalysed by aspartate aminotransferase: aspC (SYNW1171); histidinol-phosphate aminotransferase: hisC (SYNW2318).
